One subsystem of EMBL GEMs Chitinophaga filiformis DSM 527, a genome-scale metabolic model of Chitinophaga filiformis DSM 527: 3 reactions and 4 genes.
The model file names no subsystems; reactions are grouped by the subsystem or pathway that their identifiers have in BiGG, VMH, KEGG or MetaCyc, so a group may be only a fragment of its pathway.

1. Mannose 1 phosphate guanylyltransferase, EC 2.7.7.13
   GTP + H+ + D-Mannose 1-phosphate => GDP-D-mannose + Diphosphate  (cytosol)
   Genes: WP_089834497.1 or WP_089835961.1

2. L-rhamnose transport via proton symport
   H+ [extracellular space] + L-Rhamnose [extracellular space] => H+ [cytosol] + L-Rhamnose [cytosol]
   Genes: WP_089831186.1

3. D sorbitol dehydrogenase  D fructose producing, EC 1.1.1.15
   NAD+ + D-Sorbitol => D-Fructose + H+ + NADH  (cytosol)
   Genes: WP_089835538.1

Subsystem: Fructose and mannose metabolism